A KEGG organism pathway
Organism: Paenibacillus tianjinensis (Prokaryotes > Bacteria > Bacilli > Paenibacillus)
Projected from a reference pathway through KEGG orthologs, so not all of it need apply to this organism.

Reactions
Daidzin => Daidzein. Daidzin + H2O <=> Daidzein + beta-D-Glucose (R13051, EC 3.2.1.21). Catalysed by beta-glucosidase: JRJ22_01240, JRJ22_06890, JRJ22_06925, bglX (JRJ22_11710), bglX (JRJ22_21270); beta-glucosidase: JRJ22_28155.
Genistin => Genistein. Genistin + H2O <=> Genistein + beta-D-Glucose (R13052, EC 3.2.1.21). Catalysed by beta-glucosidase: JRJ22_01240, JRJ22_06890, JRJ22_06925, bglX; beta-glucosidase: JRJ22_28155.
Puerarin => Daidzein. Puerarin <=> Daidzein + 1,5-Anhydro-D-erythro-hex-1-en-3-ulose (R13053). Catalysed by puerarin oxidase: JRJ22_06255.
Isoquercitrin => Quercetin. Isoquercitrin + H2O <=> Quercetin + beta-D-Glucose (R13065, EC 3.2.1.21). Catalysed by beta-glucosidase: JRJ22_01240, JRJ22_06890, JRJ22_06925, bglX; beta-glucosidase: JRJ22_28155.
Naringenin 7-O-beta-D-glucoside => Naringenin. Naringenin 7-O-beta-D-glucoside + H2O <=> Naringenin + beta-D-Glucose (R13081, EC 3.2.1.21). Catalysed by beta-glucosidase: JRJ22_01240, JRJ22_06890, JRJ22_06925, bglX; beta-glucosidase: JRJ22_28155.

Name of this pathway: Degradation of flavonoids - Paenibacillus tianjinensis
KEGG pathway ptj00946
Class: Metabolism > Biosynthesis of other secondary metabolites

Flavonoids are polyphenolic compounds with the C6-C3-C6 skeleton structure. Natural flavonoids, including their O-glycoside and C-glycoside forms, are synthesized as plant secondary metabolites and thus ubiquitously found in foods of plant origin. Because of the potential health benefits of dietary flavonoids, there has been much interest in characterizing the involvement of gut microbiome and identifying key metabolites and their interactions. For example, equol metabolized from soy products is known to have estrogenic activity.
